A KEGG organism pathway
Organism: Kolteria novifilia (Prokaryotes > Bacteria > Planctomycetota > Kolteria)
Genes are placed on KEGG's reference pathway by orthology. The organism may not use every step.
Only part of this genome's gene assignments is listed here.

Reactions:
L-Methionine => S-Adenosyl-L-methionine. Orthophosphate + Diphosphate + S-Adenosyl-L-methionine <=> ATP + L-Methionine + H2O (R00177, EC 2.5.1.6). Catalysed by S-adenosylmethionine synthetase: metK (Pan216_50200).
3-Dehydroshikimate => 3,5-Dehydroshikimate. 3-Dehydroshikimate + NADP+ <=> 3,5-Dehydroshikimate + NADPH + H+ (R12885, EC 1.1.1.25). Catalysed by shikimate dehydrogenase: aroE (Pan216_53820); 3-dehydroquinate dehydratase / shikimate dehydrogenase: aroD_2 (Pan216_57010).

The pathway described above: Biosynthesis of various plant secondary metabolites - Kolteria novifilia
KEGG pathway knv00999
Class: Metabolism > Biosynthesis of other secondary metabolites
